KBase model GCF_000223905.1: Nicotinate and nicotinamide metabolism
Organism: Haloarcula hispanica ATCC 33960
11 reactions and 12 genes.
The model file names no subsystems; reactions are grouped by the subsystem or pathway that their identifiers have in BiGG, VMH, KEGG or MetaCyc, so a group may be only a fragment of its pathway.

1. Nicotinamide ribonucleotide phosphohydrolase, EC 3.1.3.5
   H2O + Nicotinamide ribonucleotide => Phosphate + N-Ribosylnicotinamide  (cytosol)
   Genes: HAH_RS17105 and HAH_RS04980 and HAH_RS01370

2. Nicotinamide amidohydrolase, EC 3.5.1.19, 3.5.1.4
   H2O + Nicotinamide => NH3 + Niacin  (cytosol)
   Genes: HAH_RS13170

3. Nicotinate D-ribonucleotide:diphosphate phosphoribosyltransferase, EC 2.4.2.11
   PPi + Nicotinate ribonucleotide <=> PRPP + Niacin  (cytosol)
   Genes: HAH_RS13185

4. Nicotinate-nucleotide:pyrophosphate phosphoribosyltransferase (carboxylating), EC 2.4.2.19
   H+ + PRPP + Quinolinate => CO2 + PPi + Nicotinate ribonucleotide  (cytosol)
   Genes: nadC [HAH_RS03090]

5. Nicotinate D-ribonucleotide phosphohydrolase, EC 3.1.3.5
   H2O + Nicotinate ribonucleotide => Phosphate + Nicotinate D-ribonucleoside  (cytosol)
   Genes: HAH_RS17105 and HAH_RS04980 and HAH_RS01370

6. ATP:nicotinamide-nucleotide adenylyltransferase, EC 2.7.7.1, 2.7.7.18
   ATP + Nicotinate ribonucleotide => PPi + Deamido-NAD  (cytosol)

7. deamido-NAD+:ammonia ligase (AMP-forming), EC 6.3.1.5, 6.3.5.1
   ATP + NH3 + Deamido-NAD => NAD + PPi + AMP + 2 H+  (cytosol)
   Genes: nadE [HAH_RS18880] and HAH_RS14185

8. ATP:nicotinamide-nucleotide adenylyltransferase, EC 2.7.7.1, 2.7.7.18
   ATP + Nicotinamide ribonucleotide <=> NAD + PPi  (cytosol)
   Genes: HAH_RS11755

9. ATP:NAD+ 2'-phosphotransferase, EC 2.7.1.23
   ATP + NAD <=> NADP + ADP + H+  (cytosol)
   Genes: HAH_RS03010

10. L-aspartate:oxygen oxidoreductase, EC 1.4.3.16
   O2 + L-Aspartate => H2O2 + H+ + Iminoaspartate  (cytosol)
   Genes: HAH_RS03095

11. glycerone phosphate:iminosuccinate alkyltransferase (cyclizing), EC 2.5.1.72
   Glycerone-phosphate + Iminoaspartate => 2 H2O + Phosphate + Quinolinate  (cytosol)
   Genes: nadA [HAH_RS03100]

Genes: nadA, HAH_RS17105, HAH_RS04980, HAH_RS01370, nadC, HAH_RS13170, HAH_RS11755, HAH_RS13185, HAH_RS03010, HAH_RS03095, nadE, HAH_RS14185